One subsystem of AGORA2 Nigerium massiliense SIT5, a genome-scale metabolic model of Nigerium massiliense SIT5, version 2.01: 9 reactions and 6 genes.
Reactions are grouped by the subsystem they have in other AGORA2 strains.

- 5-amino-1-(5-phospho-D-ribosyl)imidazole + H2O -> 4-Amino-5-hydroxymethyl-2-methylpyrimidine + glycolaldehyde + 0.5 O2 + phosphate in the cytoplasm. 4-amino-5-hydroxymethyl-2-methylpyrimidine synthetase, encoded by BN1187_RS02195.
- 4-Amino-5-hydroxymethyl-2-methylpyrimidine + ATP -> 4-Amino-2-methyl-5-phosphomethylpyrimidine + ADP + H+ in the cytoplasm. hydroxymethylpyrimidine kinase (ATP) (EC 2.7.1.49), encoded by BN1187_RS04705.
- 4-Amino-2-methyl-5-phosphomethylpyrimidine + ATP -> 2-Methyl-4-amino-5-hydroxymethylpyrimidine diphosphate + ADP in the cytoplasm. phosphomethylpyrimidine kinase (EC 2.7.4.7), encoded by BN1187_RS04705.
- 2-Methyl-4-amino-5-hydroxymethylpyrimidine diphosphate + 4-Methyl-5-(2-phosphoethyl)-thiazole + H+ -> Diphosphate + Thiamin monophosphate in the cytoplasm. thiamine-phosphate diphosphorylase (EC 2.5.1.3), encoded by BN1187_RS04690.
- ATP + Thiamin monophosphate -> ADP + Thiamine diphosphate in the cytoplasm. thiamine-phosphate kinase (EC 2.7.4.16), encoded by BN1187_RS08945.
- 5-amino-1-(5-phospho-D-ribosyl)imidazole + H2O + NAD+ -> 4-Amino-2-methyl-5-phosphomethylpyrimidine + 2 Formate + 3 H+ + NADH in the cytoplasm. 4-amino-2-methyl-5-phosphomethylpyrimidine synthetase, no gene assigned.
- 4-Methyl-5-(2-hydroxyethyl)-thiazole + ATP -> 4-Methyl-5-(2-phosphoethyl)-thiazole + ADP + H+ in the cytoplasm. hydroxyethylthiazole kinase (EC 2.7.1.50), encoded by BN1187_RS04695.
- ATP + L-cysteine + 1-deoxy-D-xylulose 5-phosphate + L-tyrosine -> 4-Hydroxy-benzyl alcohol + 4-Methyl-5-(2-phosphoethyl)-thiazole + L-alanine + AMP + CO2 + H2O + H+ + Diphosphate in the cytoplasm. thiazole phosphate synthesis, encoded by unknown genes and BN1187_RS07100 and unknown gene.
- ATP + Thiamin -> AMP + H+ + Thiamine diphosphate in the cytoplasm. Thiamin Pyrophosphokinase (Ec 2.7.6.2), no gene assigned.

Genes: BN1187_RS02195, BN1187_RS04695, BN1187_RS04705, BN1187_RS07100, BN1187_RS08945, BN1187_RS04690

Subsystem: Thiamine metabolism